L-serine biosynthesis in Croceibacterium salegens

Class: Amino-acid biosynthesis. Proteins placed by automatic annotation (unreviewed entries).

Sub-pathway: L-serine from 3-phospho-D-glycerate
Step 1 of 3: phosphoglycerate dehydrogenase (EC 1.1.1.95); 2-oxoglutarate reductase (EC 1.1.1.399). Genes: GRI89_07630 (A0A6I4SVN2)
  (2R)-3-phosphoglycerate + NAD(+) = 3-phosphooxypyruvate + NADH + H(+) [RHEA:12641]
  (R)-2-hydroxyglutarate + NAD(+) = 2-oxoglutarate + NADH + H(+) [RHEA:49612]
Step 2 of 3: phosphoserine transaminase (EC 2.6.1.52). Genes: GRI89_07635 (A0A6I4SWF7)
  O-phospho-L-serine + 2-oxoglutarate = 3-phosphooxypyruvate + L-glutamate [RHEA:14329]
Step 3 of 3: phosphoserine phosphatase (EC 3.1.3.3). Genes: serB (GRI89_04315, A0A6I4SSA9)
  O-phospho-L-serine + H2O = L-serine + phosphate [RHEA:21208]
  O-phospho-D-serine + H2O = D-serine + phosphate [RHEA:24873]
